Glycolysis / Gluconeogenesis in Tribolium castaneum
Subsystem of Path2Models BMID000000141103, a genome-scale metabolic model of Tribolium castaneum. It holds 36 reactions and 37 genes.
The model assigns no subsystems; reactions are grouped by the KEGG pathway of their KEGG reaction, so a group may be only a fragment of its pathway. Arrows are two-way because the pipeline did not curate directions.

1. R03270, EC 1.2.4.1
   H(+) + [Dihydrolipoyllysine-residue acetyltransferase] S-acetyldihydrolipoyllysine + Thiamine diphosphate ⇌ 2-Hydroxyethyl-ThPP + Enzyme N6-(lipoyl)lysine  (intracellular)
   Genes: Pdhb or LOC663379
   KEGG R03270

2. pyruvate:thiamin diphosphate acetaldehydetransferase (decarboxylating), EC 1.2.4.1, 2.2.1.6, 4.1.1.1
   H(+) + H(+) + pyruvate + Thiamine diphosphate ⇌ CO(2) + 2-Hydroxyethyl-ThPP  (intracellular)
   Genes: Pdhb or LOC663379
   KEGG R00014

3. GTP:oxaloacetate carboxy-lyase (adding GTP;phosphoenolpyruvate-forming), EC 4.1.1.32
   H(+) + oxaloacetate + GTP ⇌ CO(2) + GDP(2-) + phosphoenolpyruvate  (intracellular)
   Genes: LOC661705
   KEGG R00431

4. ITP:oxaloacetate carboxy-lyase (adding ITP; phosphoenolpyruvate-forming), EC 4.1.1.32, 4.1.1.49
   H(+) + CO(2) + phosphoenolpyruvate + IDP ⇌ ITP(3-) + oxaloacetate  (intracellular)
   Genes: LOC661705
   KEGG R00726

5. ATP:oxaloacetate carboxy-lyase (transphosphorylating;phosphoenolpyruvate-forming), EC 4.1.1.49
   CO(2) + ADP + phosphoenolpyruvate ⇌ ATP + oxaloacetate  (intracellular)
   Genes: LOC661705
   KEGG R00341

6. pyruvate:ferredoxin 2-oxidoreductase (CoA-acetylating), EC 1.2.7.-, 1.2.7.1
   H(+) + CO(2) + reduced ferredoxin + acetyl-CoA(4-) ⇌ CoA + oxidized ferredoxin + pyruvate  (intracellular)
   Genes: Pdhb or LOC663379
   KEGG R01196

7. (S)-Lactate:NAD+ oxidoreductase, EC 1.1.1.27
   H(+) + NADH(2-) + pyruvate ⇌ (S)-lactate + NAD(+)  (intracellular)
   Genes: Ldh
   KEGG R00703

8. Acetaldehyde:NAD+ oxidoreductase, EC 1.17.1.4, 1.2.1.18, 1.2.1.19, 1.2.1.21, 1.2.1.22, 1.2.1.24, 1.2.1.28, 1.2.1.3, 1.2.1.31, 1.2.1.32, 1.2.1.36, 1.2.1.39, 1.2.1.41, 1.2.1.46, 1.2.1.47, 1.2.1.48, 1.2.1.5, 1.2.1.69, 1.2.1.8, 1.5.1.12
   H2O + acetaldehyde + NAD(+) ⇌ 2 H(+) + NADH(2-) + acetate  (intracellular)
   Genes: Aldh or Aldh7A1 or LOC659438
   KEGG R00710

9. Acetate:CoA ligase (AMP-forming), EC 6.2.1.1
   diphosphate(3-) + AMP + acetyl-CoA(4-) ⇌ CoA + acetate + ATP  (intracellular)
   Genes: AcCoAS
   KEGG R00235

10. Acetaldehyde:NADP+ oxidoreductase, EC 1.2.1.3, 1.2.1.4, 1.2.1.5
   H2O + NADP(+) + acetaldehyde ⇌ 2 H(+) + acetate + NADPH  (intracellular)
   Genes: Aldh or Aldh7A1 or LOC659438
   KEGG R00711

11. Acetate:CoA ligase (ADP-forming), EC 6.2.1.13
   CoA + acetate + ATP ⇌ acetyl-CoA(4-) + ADP + phosphate  (intracellular)
   Genes: AcCoAS
   KEGG R00229

12. ethanol:NAD+ oxidoreductase, EC 1.1.1.1, 1.1.1.6, 1.1.1.71, 1.1.1.78
   H(+) + NADH(2-) + acetaldehyde ⇌ ethanol + NAD(+)  (intracellular)
   Genes: Fdh
   KEGG R00754

13. Ethanol:NADP+ oxidoreductase, EC 1.1.1.1, 1.1.1.184, 1.1.1.191, 1.1.1.2, 1.1.1.21, 1.1.1.215, 1.1.1.263, 1.1.1.265, 1.1.1.283, 1.1.1.71, 1.1.1.72, 1.1.1.79, 1.1.1.91
   H(+) + NADPH + acetaldehyde ⇌ ethanol + NADP(+)  (intracellular)
   Genes: Fdh
   KEGG R00746

14. ethanol:cytochrome c oxidoreductase, EC 1.1.2.8
   2 H(+) + 2 ferrocytochrome c + acetaldehyde ⇌ 2 ferricytochrome c + ethanol  (intracellular)
   Genes: Fdh
   KEGG R05198

15. ethanol:cytochrome c oxidoreductase, EC 1.1.2.7
   2 H(+) + 2 a reduced cytochrome cL + acetaldehyde ⇌ ethanol + 2 Cytochrome cL  (intracellular)
   Genes: Fdh
   KEGG R09127

16. D-glyceraldehyde-3-phosphate:NADP+ oxidoreductase (phosphorylating), EC 1.2.1.13, 1.2.1.59
   H(+) + 3-phosphonato-D-glyceroyl phosphate(4-) + NADPH ⇌ NADP(+) + D-glyceraldehyde 3-phosphate + phosphate  (intracellular)
   Genes: LOC663023 or LOC663815
   KEGG R01063

17. D-glyceraldehyde-3-phosphate:NAD+ oxidoreductase (phosphorylating), EC 1.2.1.12, 1.2.1.13, 1.2.1.59
   H(+) + NADH(2-) + 3-phosphonato-D-glyceroyl phosphate(4-) ⇌ D-glyceraldehyde 3-phosphate + NAD(+) + phosphate  (intracellular)
   Genes: LOC663023 or LOC663815
   KEGG R01061

18. D-glyceraldehyde-3-phosphate aldose-ketose-isomerase, EC 5.3.1.1
   glycerone phosphate ⇌ D-glyceraldehyde 3-phosphate  (intracellular)
   Genes: Tpi
   KEGG R01015

19. enzyme N6-(dihydrolipoyl)lysine:NAD+ oxidoreductase, EC 1.8.1.4
   H(+) + NADH(2-) + Enzyme N6-(lipoyl)lysine ⇌ dihydrolipoylprotein + NAD(+)  (intracellular)
   Genes: LOC659954 or LOC662219 or LOC663572
   KEGG R07618

20. ATP:pyruvate 2-O-phosphotransferase, EC 2.7.1.40
   pyruvate + ATP ⇌ H(+) + ADP + phosphoenolpyruvate  (intracellular)
   Genes: LOC655824 or LOC656993 or LOC659361 or awd or LOC661386 or nmdyn-D7
   KEGG R00200

21. 2-phospho-D-glycerate hydro-lyase (phosphoenolpyruvate-forming), EC 4.2.1.11
   H2O + phosphoenolpyruvate ⇌ 2-phospho-D-glycerate  (intracellular)
   Genes: LOC663391 or LOC664159 or LOC664168
   KEGG R00658

22. 2-Phospho-D-glycerate 2,3-phosphomutase, EC 5.4.2.1, 5.4.2.4
   3-phospho-D-glycerate ⇌ 2-phospho-D-glycerate  (intracellular)
   Genes: LOC657070 or LOC659747
   KEGG R01518

23. ATP:D-fructose-6-phosphate 1-phosphotransferase, EC 2.7.1.11
   H(+) + D-fructofuranose 1,6-bisphosphate(4-) + ADP ⇌ ATP + beta-D-fructofuranose 6-phosphate(2-)  (intracellular)
   Genes: Pfk or fbp
   KEGG R00756, R04779

24. D-Fructose-1,6-bisphosphate 1-phosphohydrolase, EC 3.1.3.11
   H2O + D-fructofuranose 1,6-bisphosphate(4-) ⇌ beta-D-fructofuranose 6-phosphate(2-) + phosphate  (intracellular)
   Genes: fbp or Pfk
   KEGG R00762, R04780

25. alpha-D-Glucose 6-phosphate ketol-isomerase, EC 5.3.1.9
   beta-D-fructofuranose 6-phosphate(2-) ⇌ alpha-D-glucose 6-phosphate(2-)  (intracellular)
   Genes: Pgi
   KEGG R02740

26. alpha-D-Glucose 1-phosphate 1,6-phosphomutase, EC 5.4.2.10, 5.4.2.2, 5.4.2.5, 5.4.2.6, 5.4.2.8
   alpha-D-glucose 6-phosphate(2-) ⇌ alpha-D-glucose 1-phosphate(2-)  (intracellular)
   Genes: Pgm1 or Pgm2a
   KEGG R00959

27. alpha-D-Glucose 6-phosphate ketol-isomerase, EC 5.1.3.15, 5.3.1.9
   alpha-D-glucose 6-phosphate(2-) ⇌ beta-D-glucose 6-phosphate(2-)  (intracellular)
   Genes: Pgi or LOC660753
   KEGG R02739

28. D-glucose-6-phosphate aldose-ketose-isomerase, EC 5.3.1.9
   beta-D-fructofuranose 6-phosphate(2-) ⇌ beta-D-glucose 6-phosphate(2-)  (intracellular)
   Genes: Pgi
   KEGG R00771, R03321

29. ATP:beta-D-glucose 6-phosphotransferase, EC 2.7.1.1, 2.7.1.2
   H(+) + beta-D-glucose 6-phosphate(2-) + ADP ⇌ beta-D-glucose + ATP  (intracellular)
   Genes: LOC657694 or LOC659227
   KEGG R01600

30. D-glucose 1-epimerase, EC 5.1.3.3
   beta-D-glucose ⇌ alpha-D-glucose  (intracellular)
   Genes: LOC659272 or LOC660201
   KEGG R01602

31. ATP:alpha-D-glucose 6-phosphotransferase, EC 2.7.1.1, 2.7.1.2
   H(+) + alpha-D-glucose 6-phosphate(2-) + ADP ⇌ ATP + alpha-D-glucose  (intracellular)
   Genes: LOC657694 or LOC659227
   KEGG R01786

32. alpha-D-Glucose 6-phosphate phosphohydrolase, EC 3.1.3.9
   H2O + alpha-D-glucose 6-phosphate(2-) ⇌ phosphate + alpha-D-glucose  (intracellular)
   Genes: LOC657694 or LOC659227
   KEGG R01788

33. Polyphosphate:D-glucose 6-phosphotransferase, EC 2.7.1.63
   an oligophosphate + alpha-D-glucose ⇌ an oligophosphate + alpha-D-glucose 6-phosphate(2-)  (intracellular)
   Genes: LOC657694 or LOC659227
   KEGG R02189

34. ADP:D-glucose 6-phosphotransferase, EC 2.7.1.147
   H(+) + AMP + alpha-D-glucose 6-phosphate(2-) ⇌ ADP + alpha-D-glucose  (intracellular)
   Genes: LOC657694 or LOC659227
   KEGG R09085

35. ADP:D-fructose-6-phosphate 1-phosphotransferase, EC 2.7.1.146
   H(+) + AMP + D-fructofuranose 1,6-bisphosphate(4-) ⇌ ADP + beta-D-fructofuranose 6-phosphate(2-)  (intracellular)
   Genes: fbp or Pfk
   KEGG R05805, R09084

36. ATP:3-phospho-D-glycerate 1-phosphotransferase, EC 2.7.2.3
   3-phosphonato-D-glyceroyl phosphate(4-) + ADP ⇌ 3-phospho-D-glycerate + ATP  (intracellular)
   Genes: Pgk
   KEGG R01512

Genes: Aldh, Aldh7A1, LOC659438, Fdh, Pdhb, LOC663379, Ldh, LOC655824, LOC656993, LOC659361, awd, LOC661386, nmdyn-D7, LOC663391, LOC664159, LOC664168, LOC657070, LOC659747, LOC663023, LOC663815, Tpi, Pfk, fbp, Pgi, Pgm1, Pgm2a, LOC657694, LOC659227, LOC660753, LOC659272, LOC660201, Pgk, LOC661705, AcCoAS, LOC659954, LOC662219, LOC663572